Riboflavin biosynthesis in Ruegeria conchae

Class: Cofactor biosynthesis. Proteins placed by automatic annotation (unreviewed entries).

Sub-pathway: 2-hydroxy-3-oxobutyl phosphate from D-ribulose 5-phosphate
Step 1 of 1: 3,4-dihydroxy-2-butanone-4-phosphate synthase (EC 4.1.99.12). Genes: ribB (CLV75_1076, A0A497ZXH1)
  D-ribulose 5-phosphate = (2S)-2-hydroxy-3-oxobutyl phosphate + formate + H(+) [RHEA:18457]

Sub-pathway: 5-amino-6-(D-ribitylamino)uracil from GTP
Step 1 of 4: GTP cyclohydrolase II (EC 3.5.4.25). Genes: ribA (CLV75_3532, A0A497YYR7)
  GTP + 4 H2O = 2,5-diamino-6-hydroxy-4-(5-phosphoribosylamino)-pyrimidine + formate + 2 phosphate + 3 H(+) [RHEA:23704]
Step 2 of 4: diaminohydroxyphosphoribosylaminopyrimidine deaminase (EC 3.5.4.26); 5-amino-6-(5-phosphoribosylamino)uracil reductase (EC 1.1.1.193). Genes: CLV75_1082 (A0A497ZNV2)
  2,5-diamino-6-hydroxy-4-(5-phosphoribosylamino)-pyrimidine + H2O + H(+) = 5-amino-6-(5-phospho-D-ribosylamino)uracil + NH4(+) [RHEA:21868]
  5-amino-6-(5-phospho-D-ribitylamino)uracil + NADP(+) = 5-amino-6-(5-phospho-D-ribosylamino)uracil + NADPH + H(+) [RHEA:17845]

Sub-pathway: riboflavin from 2-hydroxy-3-oxobutyl phosphate and 5-amino-6-(D-ribitylamino)uracil
Step 1 of 2: 6,7-dimethyl-8-ribityllumazine synthase (EC 2.5.1.78). Genes: ribH (CLV75_2875, A0A497Z721), ribH (CLV75_1075, A0A497ZTH9)
  (2S)-2-hydroxy-3-oxobutyl phosphate + 5-amino-6-(D-ribitylamino)uracil = 6,7-dimethyl-8-(1-D-ribityl)lumazine + phosphate + 2 H2O + H(+) [RHEA:26152]
